Pathway: Riboflavin metabolism - Henningerozyma blattae
KEGG pathway tbl00740
Organism: Henningerozyma blattae (Eukaryotes > Fungi > Ascomycetes > Saccharomycetes)
Projected from a reference pathway through KEGG orthologs, so not all of it need apply to this organism.
Class: Metabolism > Metabolism of cofactors and vitamins

## Riboflavin biosynthesis, fungi, GTP => riboflavin/FMN/FAD (module M00911, complete in this genome)
1. GTP => 2,5-Diamino-6-(5-phospho-D-ribosylamino)pyrimidin-4(3H)-one. GTP + 4 H2O <=> Formate + 2,5-Diamino-6-(5-phospho-D-ribosylamino)pyrimidin-4(3H)-one + 2 Orthophosphate (R00425, EC 3.5.4.25). Catalysed by GTP cyclohydrolase II: TBLA0B02990 (TBLA_0B02990).
2. 2,5-Diamino-6-(5-phospho-D-ribosylamino)pyrimidin-4(3H)-one => 2,5-Diamino-6-(5-phospho-D-ribitylamino)pyrimidin-4(3H)-one. 2,5-Diamino-6-(5-phospho-D-ribosylamino)pyrimidin-4(3H)-one + NADH + H+ <=> 2,5-Diamino-6-(5-phospho-D-ribitylamino)pyrimidin-4(3H)-one + NAD+ (R09375, EC 1.1.1.302). Catalysed by 2,5-diamino-6-(ribosylamino)-4(3H)-pyrimidinone 5'-phosphate reductase: TBLA0F01170 (TBLA_0F01170). Alternatively: 2,5-Diamino-6-(5-phospho-D-ribosylamino)pyrimidin-4(3H)-one + NADPH + H+ <=> 2,5-Diamino-6-(5-phospho-D-ribitylamino)pyrimidin-4(3H)-one + NADP+ (R09376, EC 1.1.1.302). Catalysed by 2,5-diamino-6-(ribosylamino)-4(3H)-pyrimidinone 5'-phosphate reductase: TBLA0F01170.
3. 2,5-Diamino-6-(5-phospho-D-ribitylamino)pyrimidin-4(3H)-one => 5-Amino-6-(5'-phospho-D-ribitylamino)uracil. 2,5-Diamino-6-(5-phospho-D-ribitylamino)pyrimidin-4(3H)-one + H2O <=> 5-Amino-6-(5'-phospho-D-ribitylamino)uracil + Ammonia (R09377). Catalysed by tRNA pseudouridine32 synthase / 2,5-diamino-6-(5-phospho-D-ribitylamino)-pyrimidin-4(3H)-one deaminase: TBLA0G03170 (TBLA_0G03170).
4. 5-Amino-6-(5'-phospho-D-ribitylamino)uracil => 5-Amino-6-(1-D-ribitylamino)uracil. Reaction R07280. No gene is listed for this step.
5. New starting compound: D-Ribulose 5-phosphate => L-3,4-Dihydroxybutan-2-one 4-phosphate. D-Ribulose 5-phosphate <=> L-3,4-Dihydroxybutan-2-one 4-phosphate + Formate (R07281, EC 4.1.99.12). Catalysed by 3,4-dihydroxy 2-butanone 4-phosphate synthase: TBLA0B08210 (TBLA_0B08210).
6. 5-Amino-6-(1-D-ribitylamino)uracil + L-3,4-Dihydroxybutan-2-one 4-phosphate => 6,7-Dimethyl-8-(D-ribityl)lumazine. 5-Amino-6-(1-D-ribitylamino)uracil + L-3,4-Dihydroxybutan-2-one 4-phosphate <=> 6,7-Dimethyl-8-(D-ribityl)lumazine + 2 H2O + Orthophosphate (R04457, EC 2.5.1.78). Catalysed by 6,7-dimethyl-8-ribityllumazine synthase: TBLA0I00570 (TBLA_0I00570).
7. 6,7-Dimethyl-8-(D-ribityl)lumazine => Riboflavin. 2 6,7-Dimethyl-8-(D-ribityl)lumazine <=> Riboflavin + 5-Amino-6-(1-D-ribitylamino)uracil (R00066, EC 2.5.1.9). Catalysed by riboflavin synthase: TBLA0D04570 (TBLA_0D04570).
8. Riboflavin => FMN. ATP + Riboflavin <=> ADP + FMN (R00549, EC 2.7.1.26). Catalysed by riboflavin kinase: TBLA0H00460 (TBLA_0H00460).
9. FMN => FAD. ATP + FMN <=> Diphosphate + FAD (R00161, EC 2.7.7.2). Catalysed by FAD synthetase: TBLA0E02660 (TBLA_0E02660).

## Further reactions
* FMN => Riboflavin. FMN + H2O <=> Riboflavin + Orthophosphate (R00548, EC 3.1.3.2). Catalysed by low molecular weight phosphotyrosine protein phosphatase: TBLA0A06010 (TBLA_0A06010).
* Dimethylallyl diphosphate => Dimethylallyl phosphate. Dimethylallyl diphosphate + H2O <=> Dimethylallyl phosphate + Orthophosphate (R12896, EC 3.6.1.-). Catalysed by ADP-ribose diphosphatase: TBLA0F01210 (TBLA_0F01210).

## Modules complete in this genome
* Riboflavin biosynthesis, fungi, GTP => riboflavin/FMN/FAD (M00911)
